MapMan bin: Lipid metabolism > fatty acid biosynthesis > acetyl-CoA generation > plastidial pyruvate dehydrogenase complex > dihydrolipoamide acetyltransferase component E2
Species: Cucumis sativus L.
Database: MapMan bin assignment (PLAZA 5.0)
Identifier: 5.1.2.2.2
Parent bin: Lipid metabolism > fatty acid biosynthesis > acetyl-CoA generation > plastidial pyruvate dehydrogenase complex

Genes assigned to this bin (2):
- CsaV3_7G024120
- CsaV3_5G034210
